Organism: Salvia miltiorrhiza Bunge
Source: RedsageCyc enzyme list, placed on PMN pathways by enzyme name (computationally predicted pathway/genome database)

Reactions in order:
1. L-glutamate + L-cysteine + ATP => γ-L-glutamyl-L-cysteine + ADP + phosphate + H+ (EC 6.3.2.2)
   no enzyme is linked to this step in the database
2. glycine + γ-L-glutamyl-L-cysteine + ATP => glutathione + ADP + phosphate + H+ (EC 6.3.2.3)
   enzyme: glutathione synthetase, encoded by SMIL_00009344

Genes (1): SMIL_00009344

Pathway name: glutathione biosynthesis

Identifier: GLUTATHIONESYN-PWY
Pathway class: Reductant Biosynthesis
Part of: γ-glutamyl cycle
Evidence in the reference record: experimental

Summary (from the reference record of this pathway):
General background: The tripeptide thiol glutathione (GSH; L-γ-glutamyl-L-cysteinylglycine) is ubiquitous in the vast majority of organisms. It is considered the most abundant low-molecular weight plant thiol reaching concentrations up to 2-3 mM in the cytoplasm [PMID 11489184]. In plants glutathione is linked to many processes, particularly to such involved in protection against a variety of environmental stresses [PMID 1530873]. Glutathione is an antioxidant that counteracts reactive oxygen species thus reducing oxidative stress. It is recognized as a major player in detoxifying xenobiotics [PMID 16665956] by forming less reactive or storage conjugates catalyzed by GHS S-transferases [PMID 15012285]. Glutathione has also been reported to detoxify air pollutants such as ozone and sulfur dioxide [PMID 16668420]. GHS is discussed as important storage form of reduced sulfur regulating inter-organ sulfur allocation and its biosynthesis seems to be coupled with the sulfate assimilation pathway (see sulfate reduction II (assimilatory)) [PMID 12481075]. Moreover, glutathione appears to act as signaling compound and its homeostasis is crucial for various pathways involved in cellular defense and sulfur metabolism [PMID 11997376]. Another main function of glutathione is to dispose supra-optimal concentrations of heavy metals such as cadmium that might affect enzyme functions and metabolic networks in plants. As a precursor for phytochelatin, the principal metal-binding agent in plants, glutathione is considered a vital component for the detoxification of heavy metals [PMID 16594069] [PMID 11402187]. About the pathway: The biosynthesis of glutathione is universally catalyzed in all organisms by two enzymes, glutamate-cysteine ligase [PMID 7937837] [PMID 15180996] regarded as the rate-limiting step of the pathway [PMID 1112810] and glutathione synthetase [PMID 8612643] [PMID 8914526] [PMID 15302873]. Those two steps comprise the conversion of L- glutamate, L-cysteine, glycine and 2 ATP to glutathione. The regulation of the plant enzymes is unlike those reported from other eucaryotes. For the glutamate-cysteine ligase a conformational change has been observed as means to modify enzyme activities in response to redox conditions. That differs from mammalian enzymes that regulate activity through a regulatory subunit of the enzyme [PMID 15180996].
